MapMan bin: Chromatin organisation > post-translational histone modification > histone arginine methylation > TDRD3-TOP3B methyl-arginine reader complex > topoisomerase component TOP3b
Species: Cardamine hirsuta
Database: MapMan bin assignment (PLAZA 5.0)
Identifier: 12.3.4.3.2
Parent bin: Chromatin organisation > post-translational histone modification > histone arginine methylation > TDRD3-TOP3B methyl-arginine reader complex

Genes assigned to this bin (1):
- CARHR125770
